Organism: Rattus norvegicus

Inferred computationally, by protein orthology, from the curated human pathway; names of forms and residue numbers follow that pathway's proteins.

Steps in order:

1. Activated FGFR4 binds FRS3
Inputs: Activated FGFR4 + FRS3
Outputs: Activated FGFR4:FRS3
Location: plasma membrane
Where:
  Activated FGFR4 = any of Activated FGFR4 homodimer, Activated FGFR4 bound to FGF19:BetaKlotho
  Activated FGFR4 homodimer = complex of HS, 2 p-5Y-FGFR4 (Fgfr4), 2 FGFR4-binding FGFs
  HS = heparan sulfate
  p-5Y-FGFR4 (Fgfr4): with O4'-phospho-L-tyrosine at 643, O4'-phospho-L-tyrosine at 642, O4'-phospho-L-tyrosine at 719, O4'-phospho-L-tyrosine at 754, O4'-phospho-L-tyrosine at 764
  FGFR4-binding FGFs = any of FGF1, FGF2(143-288) (Fgf2), FGF4, FGF6, FGF8-1, FGF9, FGF16, FGF17-1, FGF18, FGF19, FGF20, GalNAc-T178-FGF23(25-251)
  GalNAc-T178-FGF23(25-251): with O-(N-acetylamino)galactosyl-L-threonine at 178
  Activated FGFR4 bound to FGF19:BetaKlotho = complex of 2 FGF19, 2 KLB, 2 p-5Y-FGFR4 (Fgfr4)
  Activated FGFR4:FRS3 = complex of Activated FGFR4, FRS3
Evidence (PubMed): 10629055, 19187780, 9660748, 15094036
Follows, from another pathway: Autocatalytic phosphorylation of FGFR4; Autocatalytic phosphorylation of BetaKlotho-bound FGFR4
Next: step 2

2. Activated FGFR4 phosphorylates FRS3
Inputs: 5 ATP [cytosol] + Activated FGFR4:FRS3 [plasma membrane]
Outputs: Activated FGFR4:p-FRS3 [plasma membrane] + 5 ADP [cytosol]
Catalyst: Activated FGFR4:FRS3 [plasma membrane], protein tyrosine kinase activity (EC 2.7.10.2)
Where:
  Activated FGFR4:p-FRS3 = complex of phospho-Frs3, Activated FGFR4
  phospho-Frs3: with O4'-phospho-L-tyrosine at 192, O4'-phospho-L-tyrosine at 287, O4'-phospho-L-tyrosine at 322, O4'-phospho-L-tyrosine at 417, O4'-phospho-L-tyrosine at 455
Evidence (PubMed): 9182757, 12419216
Next: step 5, step 8

3. Activated FGFR4 binds FRS2
Inputs: Activated FGFR4 + FRS2(1-508)
Outputs: Activated FGFR4:FRS2
Location: plasma membrane
Where:
  Activated FGFR4:FRS2 = complex of Activated FGFR4, FRS2(1-508)
Evidence (PubMed): 10629055, 9660748, 18373495
Follows, from another pathway: Autocatalytic phosphorylation of FGFR4; Autocatalytic phosphorylation of BetaKlotho-bound FGFR4
Next: step 4

4. Activated FGFR4 phosphorylates FRS2
Inputs: 6 ATP [cytosol] + Activated FGFR4:FRS2 [plasma membrane]
Outputs: Activated FGFR4:p-FRS2 [plasma membrane] + 6 ADP [cytosol]
Catalyst: Activated FGFR4:FRS2 [plasma membrane], protein tyrosine kinase activity (EC 2.7.10.2)
Inhibited by: Activated FGFR4:p-8T-FRS2 [plasma membrane]
Where:
  Activated FGFR4:p-FRS2 = complex of phospho-Frs2(1-508) {O4'-phospho-L-tyrosine at 436, O4'-phospho-L-tyrosine at 196, O4'-phospho-L-tyrosine at 306, O4'-phospho-L-tyrosine at 349, O4'-phospho-L-tyrosine at 392, O4'-phospho-L-tyrosine at 471}, Activated FGFR4
  Activated FGFR4:p-8T-FRS2 = complex of Activated FGFR4, phospho-Frs2(2-508) {O-phospho-L-threonine at 132, O-phospho-L-threonine at 135, O-phospho-L-threonine at 138, O-phospho-L-threonine at 376, O-phospho-L-threonine at 452, O-phospho-L-threonine at 455, O-phospho-L-threonine at 458, O-phospho-L-threonine at 463}
Evidence (PubMed): 9632781, 12026167, 9182757, 8780727
Next: step 5, step 8
Leads on, in another pathway, to: Activated FGFR4:p-FRS2 binds GRB2:GAB1:PIK3R1

5. Activated FGFR4:p-FRS bind to PPTN11
Inputs: PTPN11 [cytosol] + Activated FGFR4:p-FRS [plasma membrane]
Outputs: Activated FGFR4:p-FRS:PTPN11 [plasma membrane]
Where:
  Activated FGFR4:p-FRS = any of Activated FGFR4:p-FRS2, Activated FGFR4:p-FRS3
  Activated FGFR4:p-FRS:PTPN11 = complex of PTPN11, Activated FGFR4:p-FRS
Evidence (PubMed): 9632781, 14534538
Next: step 6, step 7

6. Activated FGFR4:p-FRS:p-PTPN11 activates RAS nucleotide exchange
Inputs: GTP [cytosol] + p21 RAS:GDP [plasma membrane]
Outputs: GDP [cytosol] + p21 RAS:GTP [plasma membrane]
Activated by: Activated FGFR4:p-FRS:p-PTPN11 [plasma membrane]
Where:
  p21 RAS:GDP = complex of GDP, mature p21 RAS
  mature p21 RAS = any of S-Farn-Me-PalmS KRAS4A (Kras), S-Farn-Me PalmS NRAS (Nras), S-Farn-Me-2xPalmS HRAS (Hras), S-Farn-Me KRAS4B (Kras)
  S-Farn-Me-PalmS KRAS4A (Kras): with S-farnesyl-L-cysteine methyl ester at 186, S-palmitoyl-L-cysteine at 180
  S-Farn-Me PalmS NRAS (Nras): with S-farnesyl-L-cysteine methyl ester at 186, S-palmitoyl-L-cysteine at 181
  S-Farn-Me-2xPalmS HRAS (Hras): with S-farnesyl-L-cysteine methyl ester at 186, S-palmitoyl-L-cysteine at 181, S-palmitoyl-L-cysteine at 184
  S-Farn-Me KRAS4B (Kras): with S-farnesyl-L-cysteine methyl ester at 185
  p21 RAS:GTP = complex of GTP, mature p21 RAS
  Activated FGFR4:p-FRS:p-PTPN11 = complex of p-Y542,Y580-PTPN11 (Ptpn11), Activated FGFR4:p-FRS
  p-Y542,Y580-PTPN11 (Ptpn11): with O4'-phospho-L-tyrosine at 542, O4'-phospho-L-tyrosine at 580
Evidence (PubMed): 9632781, 18452557, 17227708

7. Activated FGFR4 phosphorylates PPTN11
Inputs: Activated FGFR4:p-FRS:PTPN11 [plasma membrane] + 2 ATP [cytosol]
Outputs: Activated FGFR4:p-FRS:p-PTPN11 [plasma membrane] + 2 ADP [cytosol]
Catalyst: Activated FGFR4:p-FRS:PTPN11 [plasma membrane], protein tyrosine kinase activity (EC 2.7.10.2)
Evidence (PubMed): 9299490, 14534538, 18373495
Leads on, in another pathway, to: p-CBL:GRB2 binds p-FRS2:activated FGFR4; Activated FGFR4:p-FRS2:p-PPTN11 binds GRB2:GAB1:PI3KR1

8. Activated FGFR4:p-FRS binds GRB2:SOS1
Inputs: GRB2-1:SOS1 [cytosol] + Activated FGFR4:p-FRS [plasma membrane]
Outputs: Activated FGFR4:p-FRS2:GRB2:SOS1 [plasma membrane]
Where:
  GRB2-1:SOS1 = complex of GRB2-1, SOS1
  Activated FGFR4:p-FRS2:GRB2:SOS1 = complex of GRB2-1:SOS1, Activated FGFR4:p-FRS
Evidence (PubMed): 7559490, 9182757, 11353842, 8780727, 11447289
Next: step 9
Leads on, in another pathway, to: RAS GEFs promote RAS nucleotide exchange

9. Activated FGFR4:p-FRS2:GRB2:SOS1 activates RAS nucleotide exchange
Inputs: GTP [cytosol] + p21 RAS:GDP [plasma membrane]
Outputs: GDP [cytosol] + p21 RAS:GTP [plasma membrane]
Catalyst: Activated FGFR4:p-FRS2:GRB2:SOS1 [plasma membrane], guanyl-nucleotide exchange factor activity
Evidence (PubMed): 8493579

Genes (22): Fgf1, Fgf16, Fgf17, Fgf18, Fgf19, Fgf2, Fgf20, Fgf23, Fgf4, Fgf6, Fgf8, Fgf9, Fgfr4, Frs2, Frs3, Grb2, Hras, Klb, Kras, Nras, Ptpn11, Sos1

These steps make up the pathway: FRS-mediated FGFR4 signaling
Reactome R-RNO-5654712

Part of: Downstream signaling of activated FGFR4

Evidence (PubMed): 15863030, 16682955, 9182757, 18452557, 11447289, 10377388